Organism: Ricinus communis
Source: CastorbeanCyc enzyme list, placed on PMN pathways by enzyme name (computationally predicted pathway/genome database)

Reaction steps:
1. UDP-α-D-glucose => H2O + UDP-4-dehydro-6-deoxy-α-D-glucose (EC 4.2.1.76)
   enzyme: UDP-glucose 4,6-dehydratase, encoded by 29607.T000002, 29848.T000027
2. UDP-4-dehydro-6-deoxy-α-D-glucose <=> UDP-4-dehydro-β-L-rhamnose (EC 5.1.3)
   enzyme: UDP-4-dehydro-6-deoxy-alpha-D-glucose 3,5-epimerase, encoded by 29607.T000002, 30190.T000340, 29848.T000027
3. UDP-4-dehydro-β-L-rhamnose + NADPH + H+ => UDP-β-L-rhamnose + NADP+ (EC 1.1.1)
   enzyme: UDP-4-keto-rhamnose-4-keto-reductase, encoded by 29607.T000002, 30190.T000340, 29848.T000027

Genes (3): 29607.T000002, 29848.T000027, 30190.T000340

This is the pathway UDP-β-L-rhamnose biosynthesis

Identifier: PWY-3261
Synonyms: UDP-L-rhamnose biosynthesis
Pathway class: UDP-sugar Biosynthesis
Part of: UDP-sugars interconversion
Evidence in the reference record: computational

Summary (from the reference record of this pathway):
General Information: L-Rhamnose is a component of the plant cell wall pectic polysaccharides rhamnogalacturonan I and rhamnogalacturonan II and is also present in diverse secondary metabolites incliding anthocyanins, flavonoids and triterpenoids. Rhamnosyl transferases have been shown to utilize UDP-β-L-rhamnose as the donor substrate [PMID 1939145, 15020741], although in mung bean (Vigna radiata), both dTDP-β-L-Rhamnose and UDP-β-L-rhamnose were reported to act as sugar donors for the rhamnosylation of flavonoids [PMID 13864832]. In general UDP-D-glucose is used in plants rather than dTDP-D-glucose as a precursor in the de novo synthesis of L-rhamnose. Pathway Characteristics: Although the biosynthesis of UDP-L-rhamnose from UDP-D-glucose in Arabidopsis is thought to occur in one step through trifunctional enzymes (see reaction UDP-α-D-glucose + NADPH + H+ = UDP-L-rhamnose + NADP+ + H2O) [PMID 11554483], a second route has been postulated which presumes two enzymatic steps: first the conversion of UDP-D-glucose into UDP-4-keto-6-deoxy-L-mannose via an unidentified UDP-D-glucose-4,6-dehydratase followed by a final conversion to UDP-L-rhamnose via NRS/ER, an enzyme which has been shown to be able to catalyse in vitro the conversion of UDP-4-keto-6-deoxy-L-mannose into UDP-L-rhamnose [PMID 15020741]. To date RHM1 (a paralog of MUM4 which has been postulated to have the trifunctional activity mention hereabove) has been shown to possess a dehydratase domain that can catalyze the conversion of UDP-D-glucose into the reaction intermediate UDP-4-dehydro-6-deoxy-D-glucose; the enzyme could not however be fully expressed in E. coli [PMID 16766693].
